One subsystem of 753.27 (emmamglass/PATHGENN), a genome-scale metabolic model of Pasteurella canis: 15 reactions and 11 genes.
The model file names no subsystems; reactions are grouped by the subsystem or pathway that their identifiers have in BiGG, VMH, KEGG or MetaCyc, so a group may be only a fragment of its pathway.
The model names genes by KEGG entries, such as msd:MYSTI_06963. These are probably homologs, not this organism's own genes.

1. RXN-6321, EC 2.1.2.10
   5-Formyltetrahydrofolate + H+ → 5-10-Methenyltetrahydrofolate + H2O  (cytosol)
   Genes: msd:MYSTI_06963

2. Methenyltetrahydrofolate Cyclohydrolase, EC 3.5.4.9
   H+ + 10-Formyltetrahydrofolate ⇌ H2O + 5-10-Methenyltetrahydrofolate  (cytosol)
   Genes: pdag:4362423_00092

3. Methylenetetrahydrofolate Dehydrogenase (Nadp+), EC 1.5.1.5
   NADPH + 5-10-Methenyltetrahydrofolate ⇌ NADP + 5-10-Methylenetetrahydrofolate  (cytosol)
   Genes: pdag:4362423_00092

4. 5-Methyltetrahydrofolate:Nad+ Oxidoreductase, EC 1.5.1.20
   NADH + H+ + 5-10-Methylenetetrahydrofolate ⇌ NAD + 5-Methyltetrahydrofolate  (cytosol)
   Genes: pdag:4362423_00965

5. 5,10-methylenetetrahydrofolate reductase (FADH)-(NADP), EC 1.5.1.20
   NADPH + H+ + 5-10-Methylenetetrahydrofolate ⇌ NADP + 5-Methyltetrahydrofolate  (cytosol)
   Genes: pdag:4362423_00965

6. N2-Formyl-N1-(5-phospho-D-ribosyl)glycinamide formyltransferase, EC 2.1.2.2
   N-Formyl-GAR + 2 H+ + Tetrahydrofolate ⇌ H2O + 5-10-Methenyltetrahydrofolate + GAR  (cytosol)
   Genes: pdag:4362423_00042 or pdag:4362423_01346

7. 5-Formyltetrahydrofolate Cyclo-Ligase, EC 6.3.3.2
   ATP + 5-Formyltetrahydrofolate → ADP + Phosphate + 5-10-Methenyltetrahydrofolate  (cytosol)
   Genes: bsun:A4G13_00250

8. 5,6,7,8-Tetrahydrofolate:Nadp+ Oxidoreductase, EC 1.5.1.3
   2 NADPH + 2 H+ + Folate ⇌ 2 NADP + Tetrahydrofolate  (cytosol)
   Genes: pmv:PMCN06_1478 or this:HZT40_08735

9. 5,6,7,8-tetrahydrofolate:NADP+ oxidoreductase, EC 1.5.1.3
   NADP + Tetrahydrofolate ⇌ NADPH + H+ + Dihydrofolate  (cytosol)
   Genes: pmv:PMCN06_1478 or this:HZT40_08735

10. Dihydrofolate:NAD+ oxidoreductase, EC 1.5.1.3
   NAD + Dihydrofolate ⇌ NADH + H+ + Folate  (cytosol)
   Genes: pmv:PMCN06_1478 or this:HZT40_08735

11. 5,6,7,8-Tetrahydrofolate:NAD+ oxidoreductase, EC 1.5.1.3
   2 NAD + Tetrahydrofolate ⇌ 2 NADH + 2 H+ + Folate  (cytosol)
   Genes: pmv:PMCN06_1478 or this:HZT40_08735

12. Dihydrofolate:NADP+ oxidoreductase, EC 1.5.1.3
   NADP + Dihydrofolate ⇌ NADPH + H+ + Folate  (cytosol)
   Genes: pmv:PMCN06_1478 or this:HZT40_08735

13. 5,6,7,8-Tetrahydrofolate:NAD+ oxidoreductase, EC 1.5.1.3
   NADH + H+ + Dihydrofolate ⇌ NAD + Tetrahydrofolate  (cytosol)
   Genes: pmv:PMCN06_1478 or this:HZT40_08735

14. 10-Formyltetrahydrofolate:L-methionyl-tRNA N-formyltransferase, EC 2.1.2.9
   10-Formyltetrahydrofolate + L-Methionyl-tRNA ⇌ N-Formylmethionyl-tRNA + H+ + Tetrahydrofolate  (cytosol)
   Genes: eat:EAT1b_2867 or hiz:R2866_1864

15. Formate--Tetrahydrofolate Ligase, EC 6.3.4.3
   ATP + Formate + Tetrahydrofolate ⇌ ADP + Phosphate + 10-Formyltetrahydrofolate  (cytosol)
   Genes: asac:ATHSA_0965

Subsystem: One carbon pool by folate